A KEGG organism pathway
Organism: Companilactobacillus crustorum (Prokaryotes > Bacteria > Bacilli > Companilactobacillus)
Projected from a reference pathway through KEGG orthologs, so not all of it need apply to this organism.

Reactions:
- 3-Ketoglutaryl-[acp] methyl ester => 3-Hydroxyglutaryl-[acp] methyl ester. 3-Ketoglutaryl-[acp] methyl ester + NADPH + H+ <=> 3-Hydroxyglutaryl-[acp] methyl ester + NADP+ (R10116, EC 1.1.1.100). Catalysed by 3-oxoacyl-[acyl-carrier protein] reductase: BI355_1556.
- 3-Ketopimeloyl-[acp] methyl ester => 3-Hydroxypimeloyl-[acp] methyl ester. 3-Ketopimeloyl-[acp] methyl ester + NADPH + H+ <=> 3-Hydroxypimeloyl-[acp] methyl ester + NADP+ (R10120, EC 1.1.1.100). Catalysed by 3-oxoacyl-[acyl-carrier protein] reductase: BI355_1556.

Name of this pathway: Biotin metabolism - Companilactobacillus crustorum
KEGG pathway lct00780
Class: Metabolism > Metabolism of cofactors and vitamins

Biotin (vitamin H or vitamin B7) is the essential cofactor of biotin-dependent carboxylases, such as pyruvate carboxylase and acetyl-CoA carboxylase. Mammals cannot synthesize biotin, while in bacteria, fungi, and plants it is synthesized from pimelate thioester through different pathways. In E. coli and many organisms, pimelate thioester is derived from malonyl-ACP. The pathway starts with the methylation to malonyl-ACP methyl ester, followed by the fatty acid chain elongation cycle to form pimeloyl-ACP methyl ester, which is then demethylated to form pimeloyl-ACP. Pimeloyl-ACP is converted to biotin through the final four steps in the biotin bicyclic ring assembly, which are conserved among biotin-producing organisms. In B. subtilis, biotin is derived from pimeloyl-ACP formed by oxidative cleavage of long-chain acyl-ACPs. Some bacteria synthesize biotin from pimeloyl-CoA derived from pimelate. Biotin is covalently attached to biotin-dependent carboxylase by biotin protein ligase, also known as holocarboxylase synthase in mammals, to form an active holocarboxylase. After degradation of the biotinylated carboxylase into biocytin, it is further degraded by biotinidase to release free biotin, which is recycled in holocarboxylase synthesis. Biotin is catabolized by beta-oxidation of the valeric acid side chain or oxidation of sulfur in the heterocyclic ring.
